Protein biosynthesis > ribosome biogenesis > small ribosomal subunit (SSU) > SSU processome > pre-40S ribosomal subunit nuclear assembly > UtpB module > assembly factor (TOZ)
Olea europaea, MapMan bin assignment (PLAZA 5.0)

Identifier: 17.1.3.2.1.3.4
Parent bin: Protein biosynthesis > ribosome biogenesis > small ribosomal subunit (SSU) > SSU processome > pre-40S ribosomal subunit nuclear assembly > UtpB module

Genes assigned to this bin (1):
- Oeu038086.1
